One subsystem of EMBL GEMs Tistrella mobilis KA081020 065, a genome-scale metabolic model of Tistrella mobilis KA081020 065: 21 reactions and 32 genes.
The model file names no subsystems; reactions are grouped by the subsystem or pathway that their identifiers have in BiGG, VMH, KEGG or MetaCyc, so a group may be only a fragment of its pathway.

- H2O + (S)-3-Hydroxyisobutyryl-CoA -> Coenzyme A + H+ + 3-Hydroxy-2-methylpropanoate in the cytosol. 3-hydroxyisobutyryl-CoA hydrolase (EC 3.1.2.4), encoded by WP_014747620.1.
- Nicotinamide adenine dinucleotide + 3-Hydroxy-2-methylpropanoate -> H+ + Nicotinamide adenine dinucleotide - reduced + (S)-Methylmalonate semialdehyde in the cytosol. 3-hydroxyisobutyrate dehydrogenase (EC 1.1.1.35), encoded by mmsB [WP_014744889_1].
- H+ + 2 Pyruvate -> (S)-2-Acetolactate + CO2 in the cytosol. Acetolactate synthase (EC 2.2.1.6), encoded by WP_014748608.1 and WP_014748609.1.
- (R)-2,3-Dihydroxy-3-methylbutanoate + Nicotinamide adenine dinucleotide phosphate <-> (S)-2-Acetolactate + H+ + Nicotinamide adenine dinucleotide phosphate - reduced in the cytosol. Ketol-acid reductoisomerase (2,3-dihydroxy-3-methylbutanoate) (EC 1.1.1.86), encoded by WP_041608293.1.
- O2 + 2 Isobutyryl-CoA -> 2 H2O + 2 2-Methylprop-2-enoyl-CoA in the cytosol. Acyl CoA dehydrogenase  isobutyryl CoA (EC 1.3.99.2), encoded by WP_014743744.1.
- (R)-2,3-Dihydroxy-3-methylbutanoate -> 3-Methyl-2-oxobutanoate + H2O in the cytosol. Dihydroxy-acid dehydratase (2,3-dihydroxy-3-methylbutanoate) (EC 4.2.1.9), encoded by WP_014745021.1 or WP_014746585.1 or WP_014747334.1 or WP_014752911.1.
- 3-Methyl-2-oxobutanoate + Acetyl-CoA + H2O -> 3-Carboxy-3-hydroxy-4-methylpentanoate + Coenzyme A + H+ in the cytosol. 2-isopropylmalate synthase (EC 2.3.3.13), encoded by WP_014744535.1 or WP_014745809.1 or WP_081598703.1 or WP_081598986.1 or WP_081599062.1.
- 2-Isopropylmaleate + H2O <-> 3-Carboxy-3-hydroxy-4-methylpentanoate in the cytosol. 2-isopropylmalate hydratase (EC 4.2.1.33), encoded by WP_041605052.1 or (WP_014745164.1 and WP_014745165.1) or (WP_014746768.1 and WP_041605052.1) or (WP_014747958.1 and WP_014753307.1) or (WP_014753306.1 and WP_041605052.1).
- H2O + Nicotinamide adenine dinucleotide + L-Valine <-> 3-Methyl-2-oxobutanoate + H+ + Nicotinamide adenine dinucleotide - reduced + Ammonium in the cytosol. Valine dehydrogenase (EC 1.4.1.23, 1.4.1.9), encoded by WP_014746085.1.
- 2-Oxoglutarate + L-Valine <-> 3-Methyl-2-oxobutanoate + L-Glutamate in the cytosol. Valine transaminase (EC 2.6.1.6), encoded by WP_014746686.1 or WP_014746710.1 or WP_014747738.1 or WP_014748238.1.
- 2-Oxoglutarate + L-Isoleucine <-> (S)-3-Methyl-2-oxopentanoate + L-Glutamate in the cytosol. Isoleucine transaminase (EC 2.6.1.42), encoded by WP_014746686.1 or WP_014746710.1 or WP_014747738.1 or WP_014748238.1.
- 2-Oxoglutarate + L-Leucine <-> 4-Methyl-2-oxopentanoate + L-Glutamate in the cytosol. Leucine transaminase (EC 2.6.1.67), encoded by WP_014746686.1 or WP_014748238.1.
- 4-Methyl-2-oxopentanoate + L-Glutamate -> 2-Oxoglutarate + L-Leucine in the cytosol. Leucine transaminase (irreversible) (EC 2.6.1.67), encoded by WP_014746686.1 or WP_014746710.1 or WP_014747738.1.
- H2O + L-Leucine + Nicotinamide adenine dinucleotide <-> 4-Methyl-2-oxopentanoate + H+ + Nicotinamide adenine dinucleotide - reduced + Ammonium in the cytosol. L leucine dehydrogenase (EC 1.4.1.9), encoded by WP_014746085.1.
- 3-Carboxy-2-hydroxy-4-methylpentanoate + Nicotinamide adenine dinucleotide -> 3-Carboxy-4-methyl-2-oxopentanoate + H+ + Nicotinamide adenine dinucleotide - reduced in the cytosol. 3-isopropylmalate dehydrogenase (EC 1.1.1.85), encoded by WP_014746769.1.
- 3-Carboxy-4-methyl-2-oxopentanoate + H+ -> 4-Methyl-2-oxopentanoate + CO2 in the cytosol. 2-Oxo-4-methyl-3-carboxypentanoate decarboxylation (EC 1.1.1.85), spontaneous (no gene).
- 3-Carboxy-2-hydroxy-4-methylpentanoate <-> 2-Isopropylmaleate + H2O in the cytosol. 3-isopropylmalate dehydratase (EC 4.2.1.33), encoded by WP_041605052.1 or (WP_014745164.1 and WP_014745165.1) or (WP_014746768.1 and WP_041605052.1) or (WP_014747958.1 and WP_014753307.1) or (WP_014753306.1 and WP_041605052.1).
- L-Threonine -> 2-Oxobutanoate + Ammonium in the cytosol. L-threonine deaminase (EC 4.3.1.19), encoded by WP_014745400.1 or WP_014747932.1 or WP_014748103.1 or WP_051045485.1.
- 2-Oxobutanoate + H+ + Pyruvate -> (S)-2-Aceto-2-hydroxybutanoate + CO2 in the cytosol. 2-aceto-2-hydroxybutanoate synthase (EC 2.2.1.6), encoded by WP_014748608.1 and WP_014748609.1.
- (S)-2-Aceto-2-hydroxybutanoate + H+ + Nicotinamide adenine dinucleotide phosphate - reduced <-> (R)-2,3-Dihydroxy-3-methylpentanoate + Nicotinamide adenine dinucleotide phosphate in the cytosol. Ketol-acid reductoisomerase (2-Acetolactate) (EC 1.1.1.86), encoded by WP_041608293.1.
- (R)-2,3-Dihydroxy-3-methylpentanoate -> (S)-3-Methyl-2-oxopentanoate + H2O in the cytosol. Dihydroxy-acid dehydratase (2,3-dihydroxy-3-methylpentanoate) (EC 4.2.1.9), encoded by WP_014745021.1 or WP_014746585.1 or WP_014747334.1 or WP_014752911.1.

Genes: WP_014747620.1, WP_014748608.1, WP_014748609.1, WP_014743744.1, WP_014745021.1, WP_014746585.1, WP_014747334.1, WP_014752911.1, mmsB, WP_014746686.1, WP_014746710.1, WP_014747738.1, WP_014748238.1, WP_014746769.1, WP_041605052.1, WP_014745164.1, WP_014745165.1, WP_014746768.1, WP_014747958.1, WP_014753307.1, WP_014753306.1, WP_014744535.1, WP_014745809.1, WP_081598703.1, WP_081598986.1, WP_081599062.1, WP_041608293.1, WP_014746085.1, WP_014745400.1, WP_014747932.1, WP_014748103.1, WP_051045485.1

Subsystem: Valine, leucine, and isoleucine metabolism